tRNA modification in Methyloligella GL2

Genome GCF_013341275.1 (Alphaproteobacteria); 33 of 67 orthologous groups present.

- DusA, tRNA-dihydrouridine synthase (COG0042; EC 1.3.1.91): HT051_RS06630 (WP_246810236.1, 323 aa)
  (1) 5,6-dihydrouridine(20) in tRNA + NADP(+) = uridine(20) in tRNA + NADPH + H(+). (2) 5,6-dihydrouridine(20) in tRNA + NAD(+) = uridine(20) in tRNA + NADH + H(+)
- MiaA, tRNA A37 N6-isopentenylltransferase MiaA (COG0324; EC 2.5.1.75): HT051_RS11220 (WP_174542985.1, 305 aa)
  adenosine(37) in tRNA + dimethylallyl diphosphate = N(6)-dimethylallyladenosine(37) in tRNA + diphosphate
- MiaB, tRNA A37 methylthiotransferase MiaB (COG0621; EC 2.8.4.3): HT051_RS02490 (WP_246810282.1, 398 aa), HT051_RS14855 (WP_174542751.1, 460 aa)
  N(6)-dimethylallyladenosine(37) in tRNA + (sulfur carrier)-SH + AH2 + 2 S-adenosyl-L-methionine = 2-methylsulfanyl-N(6)-dimethylallyladenosine(37) in tRNA + (sulfur carrier)-H + 5'-deoxyadenosine + L-methionine + A + S-adenosyl-L-homocysteine + 2 H(+)
- TsaB, tRNA A37 threonylcarbamoyladenosine modification protein TsaB (COG1214): HT051_RS00920 (WP_174540292.1, 234 aa)
- TsaC, tRNA A37 threonylcarbamoyladenosine synthetase subunit TsaC/SUA5/YrdC (COG0009; EC 2.7.7.87): HT051_RS12905 (WP_246810089.1, 325 aa)
  L-threonine + hydrogencarbonate + ATP = L-threonylcarbamoyladenylate + diphosphate + H2O
- TsaD, tRNA A37 threonylcarbamoyltransferase TsaD (COG0533; EC 2.3.1.234): HT051_RS01170 (WP_174542803.1, 360 aa)
  L-threonylcarbamoyladenylate + adenosine(37) in tRNA = N(6)-L-threonylcarbamoyladenosine(37) in tRNA + AMP + H(+)
- TsaE, tRNA A37 threonylcarbamoyladenosine biosynthesis protein TsaE (COG0802): HT051_RS00430 (WP_174540207.1, 518 aa)
- TrmB, tRNA G46 N7-methylase TrmB (COG0220; EC 2.1.1.33): HT051_RS14890 (WP_246810114.1, 229 aa)
  guanosine(46) in tRNA + S-adenosyl-L-methionine = N(7)-methylguanosine(46) in tRNA + S-adenosyl-L-homocysteine
- TrmD, tRNA G37 N-methylase TrmD (COG0336; EC 2.1.1.228): HT051_RS02445 (WP_174540564.1, 238 aa)
  guanosine(37) in tRNA + S-adenosyl-L-methionine = N(1)-methylguanosine(37) in tRNA + S-adenosyl-L-homocysteine + H(+)
- MnmA, tRNA U34 2-thiouridine synthase MnmA/TrmU, contains the PP-loop ATPase domain (COG0482; EC 2.8.1.13): HT051_RS05345 (WP_174541079.1, 401 aa)
  S-sulfanyl-L-cysteinyl-[protein] + uridine(34) in tRNA + AH2 + ATP = 2-thiouridine(34) in tRNA + L-cysteinyl-[protein] + A + AMP + diphosphate + H(+)
- MnmE, tRNA U34 5-carboxymethylaminomethyl modifying GTPase MnmE/TrmE (COG0486): HT051_RS01660 (WP_174540421.1, 438 aa)
- MnmG, tRNA U34 5-carboxymethylaminomethyl modifying enzyme MnmG/GidA (COG0445): HT051_RS01655 (WP_174540420.1, 634 aa)
- PcnB, tRNA nucleotidyltransferase/poly(A) polymerase (COG0617; EC 2.7.7.72): HT051_RS05795 (WP_174541157.1, 410 aa)
  a tRNA precursor + 2 CTP + ATP = a tRNA with a 3' CCA end + 3 diphosphate
- QueA, S-adenosylmethionine:tRNA-ribosyltransferase-isomerase (queuine synthetase) (COG0809; EC 2.4.99.17): HT051_RS09730 (WP_174541849.1, 362 aa)
  7-aminomethyl-7-carbaguanosine(34) in tRNA + S-adenosyl-L-methionine = epoxyqueuosine(34) in tRNA + adenine + L-methionine + 2 H(+)
- QueC, 7-cyano-7-deazaguanine synthase (queuosine biosynthesis) (COG0603; EC 6.3.4.20): HT051_RS08550 (WP_174541642.1, 246 aa)
  7-carboxy-7-carbaguanine + NH4(+) + 2 ATP = 7-cyano-7-carbaguanine + 2 AMP + 2 diphosphate + 2 H(+)
- QueD, 6-pyruvoyl-tetrahydropterin synthase (COG0720; EC 4.1.2.50): HT051_RS08570 (WP_174541646.1, 129 aa)
  7,8-dihydroneopterin 3'-triphosphate + H2O = 6-carboxy-5,6,7,8-tetrahydropterin + triphosphate + acetaldehyde + 2 H(+)
- QueE, 7-carboxy-7-deazaguanine synthase NrdG/QueE (COG0602; EC:4.3.99.3): HT051_RS08565 (WP_174541645.1, 211 aa)
  6-carboxy-5,6,7,8-tetrahydropterin + H(+) = 7-carboxy-7-carbaguanine + NH4(+)
- QueFC, NADPH-dependent 7-cyano-7-deazaguanine reductase QueF, C-terminal domain (COG0780; EC 1.7.1.13): HT051_RS08575 (WP_174541647.1, 149 aa)
  7-aminomethyl-7-carbaguanine + 2 NADP(+) = 7-cyano-7-carbaguanine + 2 NADPH + 3 H(+)
- QueG, Epoxyqueuosine reductase QueG (queuosine biosynthesis) (COG1600; EC 1.17.99.6): HT051_RS00590 (WP_246810124.1, 378 aa)
  epoxyqueuosine(34) in tRNA + AH2 = queuosine(34) in tRNA + A + H2O
- Gcd14, tRNA A58 N-methylase Trm61 (COG2519; EC 2.1.1.220): HT051_RS00060 (WP_174540138.1, 248 aa)
  adenosine(58) in tRNA + S-adenosyl-L-methionine = N(1)-methyladenosine(58) in tRNA + S-adenosyl-L-homocysteine + H(+)
- SpoU, tRNA G18 (ribose-2'-O)-methylase SpoU (COG0566; EC 2.1.1.34): HT051_RS07730 (WP_246810017.1, 234 aa)
  guanosine(18) in tRNA + S-adenosyl-L-methionine = 2'-O-methylguanosine(18) in tRNA + S-adenosyl-L-homocysteine + H(+)
- TadA, tRNA(Arg) A34 adenosine deaminase TadA (COG0590; EC 3.5.4.33): HT051_RS13380 (WP_246810097.1, 152 aa)
  adenosine(34) in tRNA + H2O + H(+) = inosine(34) in tRNA + NH4(+)
- Tgt, Queuine/archaeosine tRNA-ribosyltransferase (COG0343; EC 2.4.2.29): HT051_RS09725 (WP_174541848.1, 374 aa)
  7-aminomethyl-7-carbaguanine + guanosine(34) in tRNA = 7-aminomethyl-7-carbaguanosine(34) in tRNA + guanine
- TilS, tRNA(Ile)-lysidine synthase TilS/MesJ or tRNA-C32 2-thiocytidine synthase TtcA (COG0037; EC 6.3.4.19;EC 2.8.1.-): HT051_RS04855 (WP_208454387.1, 448 aa)
  cytidine(34) in tRNA(Ile2) + L-lysine + ATP = lysidine(34) in tRNA(Ile2) + AMP + diphosphate + H(+)
- Trm4, tRNA-C34 or C48 C5-methylase Trm4/Trm9 (COG0144; EC:2.1.1.229;EC 2.1.1.-): HT051_RS01225 (WP_174540346.1, 448 aa), HT051_RS06970 (WP_174541367.1, 430 aa)
  5-(carboxymethyl)uridine(34) in tRNA + S-adenosyl-L-methionine = 5-(2-methoxy-2-oxoethyl)uridine(34) in tRNA + S-adenosyl-L-homocysteine
- Trm7, tRNA-C32/G34 (ribose-2'-O)-methylase Trm7 (COG0293; EC 2.1.1.205): HT051_RS06940 (WP_174541362.1, 239 aa)
  cytidine(32)/guanosine(34) in tRNA + 2 S-adenosyl-L-methionine = 2'-O-methylcytidine(32)/2'-O-methylguanosine(34) in tRNA + 2 S-adenosyl-L-homocysteine + 2 H(+)
- TrmFO, Folate-dependent tRNA-U54 methylase TrmFO/GidA (COG1206; EC 2.1.1.74): HT051_RS09860 (WP_174541873.1, 462 aa)
  (1) uridine(54) in tRNA + (6R)-5,10-methylene-5,6,7,8-tetrahydrofolate + NADH + H(+) = 5-methyluridine(54) in tRNA + (6S)-5,6,7,8-tetrahydrofolate + NAD(+). (2) uridine(54) in tRNA + (6R)-5,10-methylene-5,6,7,8-tetrahydrofolate + NADPH + H(+) = 5-methyluridine(54) in tRNA + (6S)-5,6,7,8-tetrahydrofolate + NADP(+)
- TrmJ, tRNA-C32,U32 (ribose-2'-O)-methylase TrmJ or a related methyltransferase (COG0565; EC 2.1.1.200): HT051_RS10625 (WP_246810061.1, 274 aa)
  (1) cytidine(32) in tRNA + S-adenosyl-L-methionine = 2'-O-methylcytidine(32) in tRNA + S-adenosyl-L-homocysteine + H(+). (2) uridine(32) in tRNA + S-adenosyl-L-methionine = 2'-O-methyluridine(32) in tRNA + S-adenosyl-L-homocysteine + H(+)
- CmoB, tRNA-U34 carboxymethyltransferase CmoB (COG0500; EC 2.5.1.-): HT051_RS09675 (WP_174541838.1, 245 aa)
- CmoM, tRNA-U34 5-carboxymethoxyuridine methylase CmoM (COG2227; EC:2.1.1.-): HT051_RS01370 (WP_174540371.1, 207 aa), HT051_RS03485 (WP_174542843.1, 248 aa)
- TrmN6, tRNA1(Val) A37 N6-methylase TrmN6 (COG4123; EC 2.1.1.223): HT051_RS13060 (WP_174542443.1, 266 aa)
  adenosine(37) in tRNA1(Val) + S-adenosyl-L-methionine = N(6)-methyladenosine(37) in tRNA1(Val) + S-adenosyl-L-homocysteine + H(+)
- TruA, tRNA-U38,U39,U40 pseudouridine synthase TruA (COG0101; EC 5.4.99.12): HT051_RS14600 (WP_174542707.1, 245 aa)
  uridine(38/39/40) in tRNA = pseudouridine(38/39/40) in tRNA
- TruB, tRNA-U55 pseudouridine synthase TruB (COG0130; EC 5.4.99.25): HT051_RS14925 (WP_174542765.1, 308 aa)
  uridine(55) in tRNA = pseudouridine(55) in tRNA
Not found in this genome: MiaE (COG4445), TcdA (COG1179), Bud32 (COG3642), Pcc1 (COG2892), Trm11 (COG1041), MnmC (COG4121), CCA1 (COG1746), Cgi121 (COG1617), Pus10 (COG1258), SEN2 (COG1676), SelU (COG2603), Tan1 (COG1818), RluF (COG1187), Thg1 (COG4021), TiaS (COG1571), TmcA (COG1444), TmcAL (COG1323), Trl1 (COG5324), Trm5 (COG2520), TrmA (COG2265), Dcm (COG0270), TapT (COG1187), TrmK (COG2384), TrmL (COG0219), TrmO (COG1720), TrmR (COG4122), TrmY (COG1901), Trm1 (COG1867), Trm10 (COG2419), Trm14 (COG0116), TruD (COG0585), Tyw1 (COG0731), Tyw3 (COG1590),  (COG2117)
